A KEGG organism pathway
Organism: Blastochloris tepida (Prokaryotes > Bacteria > Alphaproteobacteria > Blastochloris)
Projected from a reference pathway through KEGG orthologs, so not all of it need apply to this organism.

Reactions:
- Benzoyl phosphate => Benzoate. Benzoyl phosphate + H2O <=> Benzoate + Orthophosphate (R01421, EC 3.6.1.7). Catalysed by acylphosphatase: acyP (BLTE_17130).
- Phenol => 4-Hydroxybenzoate. 4-Hydroxybenzoate <=> Phenol + CO2 (R01238, EC 4.1.1.61). Catalysed by flavin prenyltransferase: ubiX (BLTE_22760).
- Crotonoyl-CoA => (S)-3-Hydroxybutanoyl-CoA. (S)-3-Hydroxybutanoyl-CoA <=> Crotonoyl-CoA + H2O (R03026, EC 4.2.1.17). Catalysed by enoyl-CoA hydratase: BLTE_29300.
- Benzamide => Benzoate. Benzamide + H2O <=> Benzoate + Ammonia (R05590, EC 3.5.1.4). Catalysed by amidase: BLTE_04400.

Name of this pathway: Aminobenzoate degradation - Blastochloris tepida
KEGG pathway blag00627
Class: Metabolism > Xenobiotics biodegradation and metabolism
